Organism: Daucus carota
Source: MapMan bin assignment (PLAZA 5.0)

Genes assigned to this bin (2):
- DCAR_001319
- DCAR_023000

MapMan bin: RNA processing > organelle machinery > post-transcriptional gene expression regulation > plastidial RNA processing factor (PPR287)
Identifier: 16.11.5.6
Parent bin: RNA processing > organelle machinery > post-transcriptional gene expression regulation
